Organism: Maribellus comscasis. Proteins placed by automatic annotation (unreviewed entries).

Sub-pathway: sulfite from sulfate
Step 1 of 3: sulfate adenylyltransferase (EC 2.7.7.4). Genes: cysN (GM418_23720, A0A6I6JZG5), cysD (GM418_20960, A0A6I6K0H7), cysD (GM418_23715, A0A6I6K242)
  sulfate + ATP + H(+) = adenosine 5'-phosphosulfate + diphosphate [RHEA:18133]
Step 1 of 3: sulfate adenylyltransferase (EC 2.7.7.4); adenylyl-sulfate kinase (EC 2.7.1.25). Genes: cysN (GM418_20955, A0A6I6JSQ6)
  sulfate + ATP + H(+) = adenosine 5'-phosphosulfate + diphosphate [RHEA:18133]
  adenosine 5'-phosphosulfate + ATP = 3'-phosphoadenylyl sulfate + ADP + H(+) [RHEA:24152]
Step 2 of 3: adenylyl-sulfate kinase (EC 2.7.1.25). Genes: cysC (GM418_00850, A0A6I6JQI7), cysC (GM418_23705, A0A6I6K964)
  adenosine 5'-phosphosulfate + ATP = 3'-phosphoadenylyl sulfate + ADP + H(+) [RHEA:24152]

Sub-pathway: hydrogen sulfide from sulfite (NADPH route)
Step 1 of 1: assimilatory sulfite reductase (NADPH) (EC 1.8.1.2). Genes: cysI (GM418_18835, A0A6I6JWY4)
  hydrogen sulfide + 3 NADP(+) + 3 H2O = sulfite + 3 NADPH + 4 H(+) [RHEA:13801]

Pathway: hydrogen sulfide biosynthesis (sulfur metabolism) in Maribellus comscasis.
